# RNA biosynthesis > RNA polymerase II-dependent transcription > transcription co-activation > MEDIATOR complex > head module > component MED20

Organism: Lupinus albus
Source: MapMan bin assignment (PLAZA 5.0)

Genes assigned to this bin (1):
- Lalb_Chr07g0181101

Identifier: 15.3.4.4.1.7
Parent bin: RNA biosynthesis > RNA polymerase II-dependent transcription > transcription co-activation > MEDIATOR complex > head module
